Pathway: Alanine, aspartate and glutamate metabolism - Salipiger bruguierae H15
KEGG pathway sbru00250
Organism: Salipiger bruguierae H15
The steps and any description are KEGG's general ones. This genome's genes are matched to them by orthology.
Only part of this genome's gene assignments is listed here.
Class: Metabolism > Amino acid metabolism

[Reactions]
* L-Glutamate <=> Ammonia + 2-Oxoglutarate. L-Glutamate + NADP+ + H2O <=> 2-Oxoglutarate + Ammonia + NADPH + H+ (R00248, EC 1.4.1.13). Catalysed by glutamate synthase (NADPH) large chain: gltB (PVT71_17950).
* L-Glutamine + 2-Oxoglutarate => L-Glutamate. 2 L-Glutamate + NADP+ <=> L-Glutamine + 2-Oxoglutarate + NADPH + H+ (R00114, EC 1.4.1.13). Catalysed by glutamate synthase (NADPH) large chain: gltB.
* (S)-1-Pyrroline-5-carboxylate <=> L-Glutamate. (S)-1-Pyrroline-5-carboxylate + NAD+ + 2 H2O <=> L-Glutamate + NADH + H+ (R00707, EC 1.2.1.88). Catalysed by RHH-type transcriptional regulator, proline utilization regulon repressor / proline dehydrogenase / delta 1-pyrroline-5-carboxylate dehydrogenase: putA (PVT71_03480).
* (S)-1-Pyrroline-5-carboxylate <=> L-Glutamate. (S)-1-Pyrroline-5-carboxylate + NADP+ + 2 H2O <=> L-Glutamate + NADPH + H+ (R00708, EC 1.2.1.88). Catalysed by RHH-type transcriptional regulator, proline utilization regulon repressor / proline dehydrogenase / delta 1-pyrroline-5-carboxylate dehydrogenase: putA.
